Gut microbiome atlas model msp_0560: Drug metabolism - other enzymes
Organism: unclassified Christensenellaceae-Catabacteriaceae (metagenomic species pangenome msp_0560)
10 reactions.
The model file names no subsystems; reactions are grouped by the subsystem or pathway that their identifiers have in BiGG, VMH, KEGG or MetaCyc, so a group may be only a fragment of its pathway.

1. 5'-deoxy-5-fluorocytidine aminohydrolase, EC 3.5.4.5
   NH3 + Doxifluridine → H2O + H+ + 5'-Deoxy-5-fluorocytidine  (cytosol)

2. 5-fluorouridine monophosphate:diphosphate, EC 2.4.2.10
   PRPP + 5-FU → PPi + 5-Fluorouridine monophosphate  (cytosol)

3. ATP:5-fluorouridine 5'-phosphotransferase, EC 2.7.1.48
   ATP + 5-Fluorouridine ⇌ ADP + 5-Fluorouridine monophosphate  (cytosol)

4. ATP:5-fluorodeoxyuridine 5'-phosphotransferase, EC 2.7.1.21
   ATP + Floxuridine → ADP + 5-Fluorodeoxyuridine monophosphate  (cytosol)

5. 6-thioinosine 5'-monophosphate:diphosphate, EC 2.4.2.8
   PRPP + Mercaptopurine ⇌ PPi + 6-Thioinosine 5'-monophosphate  (cytosol)

6. 6-thioinosine 5'-monophosphate:NAD+ oxidoreductase, EC 1.1.1.205
   H2O + NAD + 6-Thioinosine 5'-monophosphate ⇌ NADH + H+ + 6-Thioxanthine 5'-monophosphate  (cytosol)

7. 6-methylthiopurine 5'-monophosphate ribonucleotide:diphosphate, EC 2.4.2.8
   PRPP + 6-Methylmercaptopurine → PPi + 6-Methylthioinosine-5'-monophosphate  (cytosol)

8. 6-thioguanosine monophosphate:diphosphate, EC 2.4.2.8
   PRPP + Thioguanine ⇌ PPi + 6-Thioguanosine monophosphate  (cytosol)

9. 6-thioxanthine 5'-monophosphate:L-glutamine amido-ligase, EC 6.3.5.2
   PPi + AMP + L-Glutamate + H+ + 6-Thioguanosine monophosphate → H2O + ATP + L-Glutamine + 6-Thioxanthine 5'-monophosphate  (cytosol)

10. SN38 glucuronide glucuronosohydrolase, EC 3.2.1.31
   H2O + SN-38G → Glucuronate + SN-38  (cytosol)